(S)-allantoin degradation in Seriola dumerili

Class: Nitrogen metabolism. Proteins placed by automatic annotation (unreviewed entries).

Sub-pathway: allantoate from (S)-allantoin
Step 1 of 1: allantoinase (EC 3.5.2.5). Genes: ENSSDUG00000022113.1 (A0A3B4VJF7)
  (S)-allantoin + H2O = allantoate + H(+) [RHEA:17029]
